(R)-pantothenate biosynthesis in Leptospirillum ferrodiazotrophum

Class: Cofactor biosynthesis. Proteins placed by automatic annotation (unreviewed entries).

Sub-pathway: (R)-pantoate from 3-methyl-2-oxobutanoate
Step 1 of 2: 3-methyl-2-oxobutanoate hydroxymethyltransferase (EC 2.1.2.11). Genes: panB (UBAL3_24060053, C6HTS2)
  (6R)-5,10-methylene-5,6,7,8-tetrahydrofolate + 3-methyl-2-oxobutanoate + H2O = 2-dehydropantoate + (6S)-5,6,7,8-tetrahydrofolate [RHEA:11824]

Sub-pathway: beta-alanine from L-aspartate
Step 1 of 1: aspartate 1-decarboxylase (EC 4.1.1.11). Genes: panD (UBAL3_74420039, C6HUX1)
  L-aspartate + H(+) = beta-alanine + CO2 [RHEA:19497]

Sub-pathway: (R)-pantothenate from (R)-pantoate and beta-alanine
Step 1 of 1: pantoate--beta-alanine ligase (AMP-forming) (EC 6.3.2.1). Genes: panC (UBAL3_92050019, C6HX96)
  (R)-pantoate + beta-alanine + ATP = (R)-pantothenate + AMP + diphosphate + H(+) [RHEA:10912]
